4-aminobutanoate degradation IV

Organism: Brassica rapa FPsc
Source: Brapa_fpscCyc enzyme list, placed on PMN pathways by enzyme name (computationally predicted pathway/genome database)

Identifier: PWY-6473
Synonyms: GABA metabolism during fruit ripening; 4-aminobutyrate degradation IV; 4-aminobutanoic acid degradation IV
Pathway class: 4-Aminobutanoate Degradation
Evidence in the reference record: computational

Summary (from the reference record of this pathway):
General background: 4-aminobutyrate (syn. γ-aminobutyrate - GABA), a non-protein amino acid represents an important component of the free amino acid pool in plants [PMID 10529826]. It has been demonstrated that GABA is involved in many physiological incidents in plants such as stress protection, contribution to C:N balance, regulation of cytosolic pH, defense against pathogens, and a role of osmoregulation in the cell (for comprehensive review see [PMID 15003233]. In addition a new role has been attributed to GABA, the role of a signaling compound involved in plant glutamate regulation [PMID 14624837] [PMID 15003233]. About the pathway: The degradation of γ:-aminobutyrate (also referred to as GABA shunt) comprises basically three enzymatic steps, a decarboyxlation step from glutamate (compare L-glutamate degradation IV), a transamination step that converts GABA into succinic semialdehyde followed by a dehydrogenase that forms succinate. Succinate than may enter the TCA cycle II (plants and fungi) which is a central component of carbohydrate metabolism. The following enzyme, succinic semialdehyde dehydrogenase (SSADH) can catalyze the turnover of the semialdehyde to succinate either using NAD or NADP as cofactors. So far only the NAD-dependent succinic semialdehyde dehydrogenase has been identified and characterized in <Arabidopsis thaliana [PMID 12740438] [PMID 10517851]. Arabiodpsis mutants deficient in SSADH are characterized by the accumulation of reactive oxygen intermediates (ROI) that causes necrotic lesions and dwarfism. Moreover these plants accumulate γ-hydroxybutyrate a side product which may be the reason for observed aberrant phenotypes indicating a possible relationship between GABA shunt and the occurrence of ROI [PMID 15642352]. About This Pathway 4-aminobutanoate is a neurotransmitter inhibitor and is known to lower the blood pressure in humans [PMID 12627188]. The foods containing 4-aminobutanoate or GABA receives a lot of attention due to their known human health benefits. Wheat germ, wine and chocolate are some of the food products containing 4-aminobutanoate. Several plants synthesize GABA under stress conditions such as anaerobic conditions, low pH, low or high temperatures, darkness, and mechanical manipulation. GABA in plants provides protection against oxidative stress, and is also involved in pollen growth and development. Solanum lycopersicum plants have relatively higher levels of GABA [PMID 17955994], the molecular mechanism underlying GABA accumulation and catabolism is only now being revealed with several enzymes in this pathways being cloned and characterized [PMID 18713763]. It is currently assumed that the main GABA transaminase in plants utilizes pyruvate rather than 2-ketoglutarate. In Arabidopsis thaliana, only the AT3G22200-LER gene, which encodes a pyruvate-dependent transminase (GABA-TP), have been isolated. In an in vitro study, recombinant Arabidopsis GABA-TP used pyruvate and glyoxylate but not 2;-ketoglutarate as an amine acceptor. The GABA contents in flowers of an Arabidopsis GABA-TP-disrupted mutant were 100-fold higher than those measured in wild-type plants [PMID 12859897]. Transaminase activity has also been studied in soybean seeds, rice roots, tobacco leaves, radish mature leaves, tomato leaves and potato tubers, and in all of these cases, pyruvate-dependent activities were 1.2-19 times higher than 2-ketoglutarate-dependent activities [PMID 16658005, 16663565]. The dehydrogenases studied from plants so far appear to prefer NAD [PMID 18713763].

Reactions in order:
1. 4-aminobutanoate + pyruvate => succinate semialdehyde + L-alanine (EC 2.6.1.96; RXN-6902)
   enzyme: gamma aminobutyrate transaminase, encoded by Brara.A02738, Brara.E02018, Brara.E02016
2. succinate semialdehyde + H2O + NAD+ => succinate + NADH + 2 H+ (EC 1.2.1.24; SUCCINATE-SEMIALDEHYDE-DEHYDROGENASE-RXN)
   enzyme: succinate semialdehyde dehydrogenase (NAD+), encoded by Brara.G03666, Brara.G02081

Genes (5): Brara.A02738, Brara.E02018, Brara.E02016, Brara.G03666, Brara.G02081
